Organism: Sorghum bicolor
Source: MapMan bin assignment (PLAZA 5.0)

Genes assigned to this bin (2):
- LOC8077999 (mitochondrial inner membrane protein OXA1-like)
- LOC8063188 (mitochondrial inner membrane protein OXA1)

MapMan bin: Cellular respiration > oxidative phosphorylation > cytochrome c oxidase complex > accessory assembly components > membrane insertase component COX18/Oxa1
Identifier: 2.4.5.2.6
Parent bin: Cellular respiration > oxidative phosphorylation > cytochrome c oxidase complex > accessory assembly components
